Ribosome - Denitratisoma oestradiolicum
KEGG pathway doe03010
Organism: Denitratisoma oestradiolicum (Prokaryotes > Bacteria > Betaproteobacteria > Denitratisoma)
Genes are placed on KEGG's reference pathway by orthology. The organism may not use every step.
Class: Genetic Information Processing > Translation

Genes
* DENOEST_RRNA3: ribosomal RNA 16S ribosomal RNA [K01977]
* DENOEST_RRNA6: ribosomal RNA 16S ribosomal RNA [K01977]
* DENOEST_RRNA7: ribosomal RNA 16S ribosomal RNA [K01977]
* DENOEST_RRNA2: ribosomal RNA 23S ribosomal RNA [K01980]
* DENOEST_RRNA5: ribosomal RNA 23S ribosomal RNA [K01980]
* DENOEST_RRNA8: ribosomal RNA 23S ribosomal RNA [K01980]
* DENOEST_RRNA1: ribosomal RNA 5S ribosomal RNA [K01985]
* DENOEST_RRNA4: ribosomal RNA 5S ribosomal RNA [K01985]
* DENOEST_RRNA9: ribosomal RNA 5S ribosomal RNA [K01985]
* rpsA (DENOEST_3039): 30S ribosomal protein S1 [K02945]
* rpsB (DENOEST_0892): 30S ribosomal protein S2 [K02967]
* rpsC (DENOEST_3131): 30S ribosomal subunit protein S3 [K02982]
* rpsD (DENOEST_3113): 30S ribosomal subunit protein S4 [K02986]
* rpsE (DENOEST_3120): 30S ribosomal subunit protein S5 [K02988]
* rpsF (DENOEST_0475): 30S ribosomal subunit protein S6 [K02990]
* rpsG (DENOEST_3141): 30S ribosomal protein S7 [K02992]
* rpsH (DENOEST_3123): 30S ribosomal subunit protein S8 [K02994]
* rpsI (DENOEST_0344): 30S ribosomal protein S9 [K02996]
* rpsJ (DENOEST_3138): 30S ribosomal protein S10 [K02946]
* rpsK (DENOEST_3114): 30S ribosomal protein S11 [K02948]
* rpsL (DENOEST_3142): 30S ribosomal protein S12 [K02950]
* rpsM (DENOEST_3115): 30S ribosomal protein S13 [K02952]
* rpsN (DENOEST_3124): 30S ribosomal protein S14 [K02954]
* rpsO (DENOEST_1525): 30S ribosomal protein S15 [K02956]
* rpsP (DENOEST_2526): 30S ribosomal protein S16 [K02959]
* rpsQ (DENOEST_3128): 30S ribosomal protein S17 [K02961]
* rpsR (DENOEST_0477): 30S ribosomal protein S18 [K02963]
* rpsS (DENOEST_3133): 30S ribosomal protein S19 [K02965]
* rpsT (DENOEST_2613): 30S ribosomal subunit protein S20 [K02968]
* rpsU (DENOEST_3488): 30S ribosomal subunit protein S21 [K02970]
* rplA (DENOEST_3147): 50S ribosomal protein L1 [K02863]
* rplB (DENOEST_3134): 50S ribosomal protein L2 [K02886]
* rplC (DENOEST_3137): 50S ribosomal subunit protein L3 [K02906]
* rplD (DENOEST_3136): 50S ribosomal subunit protein L4 [K02926]
* rplE (DENOEST_3125): 50S ribosomal protein L5 [K02931]
* rplF (DENOEST_3122): 50S ribosomal subunit protein L6 [K02933]
* rplI (DENOEST_0478): 50S ribosomal subunit protein L9 [K02939]
* rplJ (DENOEST_3146): 50S ribosomal subunit protein L10 [K02864]
* rplK (DENOEST_3148): 50S ribosomal protein L11 [K02867]
* rplL (DENOEST_3145): 50S ribosomal protein L7/L12 [K02935]
* rplM (DENOEST_0343): 50S ribosomal protein L13 [K02871]
* rplN (DENOEST_3127): 50S ribosomal protein L14 [K02874]
* rplO (DENOEST_3118): 50S ribosomal subunit protein L15 [K02876]
* rplP (DENOEST_3130): 50S ribosomal protein L16 [K02878]
* rplQ (DENOEST_3111): 50S ribosomal protein L17 [K02879]
* rplR (DENOEST_3121): 50S ribosomal protein L18 [K02881]
* rplS (DENOEST_2523): 50S ribosomal protein L19 [K02884]
* rplT (DENOEST_2994): 50S ribosomal protein L20, also posttranslational autoregulator [K02887]
* rplU (DENOEST_0474): 50S ribosomal protein L21 [K02888]
* rplV (DENOEST_3132): 50S ribosomal protein L22 [K02890]
* rplW (DENOEST_3135): 50S ribosomal subunit protein L23 [K02892]
* rplX (DENOEST_3126): 50S ribosomal subunit protein L24 [K02895]
* rplY (DENOEST_3633): 50S ribosomal protein L25 [K02897]
* rpmA (DENOEST_0473): 50S ribosomal protein L27 [K02899]
* rpmB (DENOEST_1019): 50S ribosomal protein L28 [K02902]
* rpmC (DENOEST_3129): 50S ribosomal subunit protein L29 [K02904]
* rpmD (DENOEST_3119): 50S ribosomal subunit protein L30 [K02907]
* rpmE (DENOEST_0728): 50S ribosomal subunit protein L31 [K02909]
* rpmF (DENOEST_2217): 50S ribosomal subunit protein L32 [K02911]
* rpmG (DENOEST_1018): 50S ribosomal protein L33 [K02913]
* rpmH (DENOEST_3821): 50S ribosomal protein L34 [K02914]
* rpmI (DENOEST_2993): 50S ribosomal protein L35 [K02916]
